# Chloroalkane and chloroalkene degradation - Shewanella frigidimarina
KEGG pathway sfr00625
Organism: Shewanella frigidimarina (Prokaryotes > Bacteria > other Gammaproteobacteria > Shewanella)
The steps and any description are KEGG's general ones. This genome's genes are matched to them by orthology.
Class: Metabolism > Xenobiotics biodegradation and metabolism

Reactions:
1,2-Dichloroethane => 2-Chloroethanol. 1,2-Dichloroethane + H2O <=> 2-Chloroethanol + Hydrochloric acid (R05284, EC 3.8.1.5). Catalysed by haloalkane dehalogenase: Sfri_2056, Sfri_3680.
Chloroacetic acid => Glycolate. Chloroacetic acid + H2O <=> Glycolate + Hydrochloric acid (R05287, EC 3.8.1.2). Catalysed by 2-haloacid dehalogenase: Sfri_2142, Sfri_3956.
trans-1,3-Dichloropropene => trans-3-Chloro-2-propene-1-ol. trans-1,3-Dichloropropene + H2O <=> trans-3-Chloro-2-propene-1-ol + Hydrochloric acid (R05367, EC 3.8.1.5). Catalysed by haloalkane dehalogenase: Sfri_2056, Sfri_3680.
trans-3-Chloro-2-propene-1-ol => trans-3-Chloroallyl aldehyde. trans-3-Chloro-2-propene-1-ol + NAD+ <=> trans-3-Chloroallyl aldehyde + NADH + H+ (R05233, EC 1.1.1.1). Catalysed by S-(hydroxymethyl)glutathione dehydrogenase / alcohol dehydrogenase: Sfri_3427, Sfri_4059; acetaldehyde dehydrogenase / alcohol dehydrogenase: Sfri_1898; alcohol dehydrogenase: Sfri_2798, Sfri_3439.
cis-1,3-Dichloropropene => cis-3-Chloro-2-propene-1-ol. cis-1,3-Dichloropropene + H2O <=> cis-3-Chloro-2-propene-1-ol + Hydrochloric acid (R05368, EC 3.8.1.5). Catalysed by haloalkane dehalogenase: Sfri_2056, Sfri_3680.
cis-3-Chloro-2-propene-1-ol => cis-3-Chloroallyl aldehyde. cis-3-Chloro-2-propene-1-ol + NAD+ <=> cis-3-Chloroallyl aldehyde + NADH + H+ (R05234, EC 1.1.1.1). Catalysed by S-(hydroxymethyl)glutathione dehydrogenase / alcohol dehydrogenase: Sfri_3427, Sfri_4059; acetaldehyde dehydrogenase / alcohol dehydrogenase: Sfri_1898; alcohol dehydrogenase: Sfri_2798, Sfri_3439.

Compounds on the reference map, across all species:
CO2; Acetyl-CoA; Glyoxylate; Formate; Formaldehyde; Acetaldehyde; Glycolate; Oxalate; 3-Oxopropanoate; CO; Ethylene glycol; Acetylene; Dichloromethane; Ethylene; Ethylene oxide; trans-1,3-Dichloropropene; cis-1,3-Dichloropropene; trans-3-Chloro-2-propene-1-ol; cis-3-Chloro-2-propene-1-ol; trans-3-Chloroallyl aldehyde; trans-3-Chloroacrylic acid; cis-3-Chloroacrylic acid; 1,2-Dichloroethane; 2-Chloroethanol; Chloroacetaldehyde; Chloroacetic acid; Tetrachloroethene; Trichloroethene; trans-1,2-Dichloroethene; cis-1,2-Dichloroethene; Vinyl chloride; Trichloroethanol; TCE epoxide; Dichloroacetate; Trichloroacetate; Chloral; cis-3-Chloroallyl aldehyde; 1,1,1-Trichloroethane; 1,1-Dichloroethane; Chloroethane; Chloroethylene oxide; 2-Hydroxyethyl-CoM; 2-Chloro-2-hydroxyethyl-CoM

Related pathways:
Pyruvate metabolism; Glyoxylate and dicarboxylate metabolism; Methane metabolism
